Organism: Mucilaginibacter psychrotolerans. Proteins placed by automatic annotation (unreviewed entries).

Member: cysteine desulfurase (EC 2.8.1.7). Genes: iscS (E2R66_27865, A0A4Y8RX30)
  (sulfur carrier)-H + L-cysteine = (sulfur carrier)-SH + L-alanine [RHEA:43892]

Pathway: iron-sulfur cluster biosynthesis (cofactor biosynthesis) in Mucilaginibacter psychrotolerans.
